L-arginine biosynthesis in Fonticella tunisiensis

Class: Amino-acid biosynthesis. Proteins placed by automatic annotation (unreviewed entries).

Sub-pathway: N(2)-acetyl-L-ornithine from L-glutamate
Step 2 of 4: acetylglutamate kinase (EC 2.7.2.8). Genes: argB (EDD71_14310, A0A4R7K7N8)
  N-acetyl-L-glutamate + ATP = N-acetyl-L-glutamyl 5-phosphate + ADP [RHEA:14629]
Step 3 of 4: N-acetyl-gamma-glutamyl-phosphate reductase (EC 1.2.1.38). Genes: argC (EDD71_1439, A0A4V3ERG1)
  N-acetyl-L-glutamate 5-semialdehyde + phosphate + NADP(+) = N-acetyl-L-glutamyl 5-phosphate + NADPH + H(+) [RHEA:21588]
Step 4 of 4: acetylornithine transaminase (EC 2.6.1.11). Genes: argD (EDD71_1437, A0A4R7K556)
  N(2)-acetyl-L-ornithine + 2-oxoglutarate = N-acetyl-L-glutamate 5-semialdehyde + L-glutamate [RHEA:18049]

Sub-pathway: carbamoyl phosphate from bicarbonate
Step 1 of 1: carbamoyl-phosphate synthase (glutamine-hydrolyzing) (EC 6.3.5.5). Genes: carA (EDD71_1435, A0A4R7K5B9), carA (EDD71_103109, A0A4R7KSZ3)
  hydrogencarbonate + L-glutamine + 2 ATP + H2O = carbamoyl phosphate + L-glutamate + 2 ADP + phosphate + 2 H(+) [RHEA:18633]
  L-glutamine + H2O = L-glutamate + NH4(+) [RHEA:15889]
Step 1 of 1: carbamoyl-phosphate synthase (glutamine-hydrolyzing) (EC 6.3.5.5); carbamoyl-phosphate synthase (ammonia) (EC 6.3.4.16). Genes: carB (EDD71_1436, A0A4R7K4Q6), carB (EDD71_103110, A0A4R7KTR3)
  hydrogencarbonate + L-glutamine + 2 ATP + H2O = carbamoyl phosphate + L-glutamate + 2 ADP + phosphate + 2 H(+) [RHEA:18633]
  hydrogencarbonate + NH4(+) + 2 ATP = carbamoyl phosphate + 2 ADP + phosphate + 2 H(+) [RHEA:18029]

Sub-pathway: L-arginine from L-ornithine and carbamoyl phosphate
Step 2 of 3: argininosuccinate synthase (EC 6.3.4.5). Genes: argG (EDD71_1433, A0A4R7K450)
  L-citrulline + L-aspartate + ATP = 2-(N(omega)-L-arginino)succinate + AMP + diphosphate + H(+) [RHEA:10932]
Step 3 of 3: argininosuccinate lyase (EC 4.3.2.1). Genes: argH (EDD71_1434, A0A4R7K6G0)
  2-(N(omega)-L-arginino)succinate = fumarate + L-arginine [RHEA:24020]

Not placed at a step:
Other members. Genes: argR (EDD71_105112, A0A4R7KRF8)
